Organism: Haemonchus placei. Proteins placed by automatic annotation (unreviewed entries).

Member: alkylglycerone-phosphate synthase (EC 2.5.1.26). Genes: HPLM_LOCUS3813 (A0A158QK19)
  a long chain fatty alcohol + a 1-acylglycerone 3-phosphate = a 1-O-alkylglycerone 3-phosphate + a long-chain fatty acid + H(+) [RHEA:36171]

Pathway: ether lipid biosynthesis (glycerolipid metabolism) in Haemonchus placei.
